Pathway: beta-Alanine metabolism - Pseudoprevotella muciniphila
KEGG pathway alq00410
Organism: Pseudoprevotella muciniphila (Prokaryotes > Bacteria > Bacteroidota > Pseudoprevotella)
The steps and any description are KEGG's general ones. This genome's genes are matched to them by orthology.
Class: Metabolism > Metabolism of other amino acids

Reactions
- beta-Alanine => Pantothenate. ATP + (R)-Pantoate + beta-Alanine <=> AMP + Diphosphate + Pantothenate (R02473, EC 6.3.2.1). Catalysed by pantoate--beta-alanine ligase: C7Y71_002375.
- L-Aspartate => beta-Alanine. L-Aspartate <=> beta-Alanine + CO2 (R00489, EC 4.1.1.11). Catalysed by aspartate 1-decarboxylase: C7Y71_002380.
- 5,6-Dihydrouracil <=> Uracil. 5,6-Dihydrouracil + NAD+ <=> Uracil + NADH + H+ (R00977, EC 1.3.1.1). Catalysed by dihydropyrimidine dehydrogenase (NAD+) subunit PreA: preA (C7Y71_003520).
